UDP-alpha-D-glucuronate biosynthesis in Pseudarthrobacter siccitolerans

Class: Nucleotide-sugar biosynthesis. Proteins placed by automatic annotation (unreviewed entries).

Sub-pathway: UDP-alpha-D-glucuronate from UDP-alpha-D-glucose
Step 1 of 1: UDP-glucose 6-dehydrogenase (EC 1.1.1.22). Genes: udgA (ARTSIC4J27_3086, A0A024H5V1)
  UDP-alpha-D-glucose + 2 NAD(+) + H2O = UDP-alpha-D-glucuronate + 2 NADH + 3 H(+) [RHEA:23596]
